Clusters of the STRING functional association network
Organism: Tropheryma whipplei

Mostly uncharacterized, incl. Metal cluster binding, and Ferritin-like: TWT_025 (Unknown); capB (Cold shock protein B); TWT_121 (Unknown); whiB (Putative sporulation regulatory protein); TWT_236 (Unknown); TWT_240 (Unknown); TWT_250 (Unknown); TWT_322 (Unknown); TWT_379 (Unknown); sseA (Thiosulfate sulfurtransferase); TWT_391 (Unknown); ribD (5-amino-6-(5-phosphoribosylamino)uracil reductase); TWT_393 (Unknown); rnd (Ribonuclease D); dps (Stress induced DNA-binding protein); TWT_416 (Cysteine desulfurase NifS-like protein); TWT_442 (Unknown); TWT_460 (Unknown); TWT_485 (Unknown); TWT_486 (Unknown); dut (Deoxyuridine 5'-triphosphate nucleotidohydrolase); TWT_488 (Unknown); TWT_489 (Unknown); TWT_490 (Unknown); TWT_516 (Unknown); TWT_520 (DNA helicase); TWT_521 (Unknown); pepQ (Peptidase); mgtE (Mg2+ transporter); TWT_524 (Unknown); mrp (ATP-binding Mrp protein); TWT_598 (Unknown); thyX (Thymidylate synthase); wblE (Putative transcription regulatory protein); TWT_753 (Putative redoxin); TWT_804 (R2H domain-containing protein)
Mostly uncharacterized, incl. Metal cluster binding, and Deoxyribonucleoside monophosphate metabolic process: TWT_025 (Unknown); capB (Cold shock protein B); TWT_121 (Unknown); whiB (Putative sporulation regulatory protein); TWT_236 (Unknown); TWT_240 (Unknown); TWT_250 (Unknown); TWT_322 (Unknown); TWT_379 (Unknown); sseA (Thiosulfate sulfurtransferase); TWT_391 (Unknown); ribD (5-amino-6-(5-phosphoribosylamino)uracil reductase); TWT_393 (Unknown); rnd (Ribonuclease D); dps (Stress induced DNA-binding protein); TWT_416 (Cysteine desulfurase NifS-like protein); TWT_442 (Unknown); TWT_460 (Unknown); TWT_485 (Unknown); TWT_486 (Unknown); dut (Deoxyuridine 5'-triphosphate nucleotidohydrolase); TWT_488 (Unknown); TWT_489 (Unknown); TWT_490 (Unknown); TWT_516 (Unknown); TWT_598 (Unknown); thyX (Thymidylate synthase); wblE (Putative transcription regulatory protein); TWT_753 (Putative redoxin); TWT_804 (R2H domain-containing protein)
Mostly uncharacterized, incl. Transcription factor WhiB, and Deoxyribonucleoside monophosphate metabolic process: TWT_025 (Unknown); capB (Cold shock protein B); TWT_121 (Unknown); whiB (Putative sporulation regulatory protein); TWT_236 (Unknown); TWT_240 (Unknown); TWT_250 (Unknown); TWT_322 (Unknown); TWT_379 (Unknown); TWT_442 (Unknown); TWT_460 (Unknown); TWT_485 (Unknown); TWT_486 (Unknown); dut (Deoxyuridine 5'-triphosphate nucleotidohydrolase); TWT_488 (Unknown); TWT_489 (Unknown); TWT_490 (Unknown); TWT_516 (Unknown); TWT_598 (Unknown); thyX (Thymidylate synthase); wblE (Putative transcription regulatory protein); TWT_753 (Putative redoxin); TWT_804 (R2H domain-containing protein)
Mixed, incl. Transcription factor WhiB, and Deoxyribonucleoside monophosphate metabolic process: capB (Cold shock protein B); TWT_121 (Unknown); whiB (Putative sporulation regulatory protein); TWT_236 (Unknown); TWT_240 (Unknown); TWT_250 (Unknown); TWT_379 (Unknown); TWT_460 (Unknown); TWT_485 (Unknown); TWT_486 (Unknown); dut (Deoxyuridine 5'-triphosphate nucleotidohydrolase); TWT_488 (Unknown); TWT_489 (Unknown); TWT_516 (Unknown); TWT_598 (Unknown); thyX (Thymidylate synthase); wblE (Putative transcription regulatory protein); TWT_804 (R2H domain-containing protein)
Mixed, incl. Transcription factor WhiB, and Mannosylation: capB (Cold shock protein B); TWT_121 (Unknown); whiB (Putative sporulation regulatory protein); TWT_236 (Unknown); TWT_240 (Unknown); TWT_250 (Unknown); TWT_379 (Unknown); TWT_460 (Unknown); TWT_489 (Unknown); TWT_516 (Unknown); TWT_598 (Unknown); wblE (Putative transcription regulatory protein); TWT_804 (R2H domain-containing protein)
Mixed, incl. Transcription factor WhiB, and Cold shock domain: capB (Cold shock protein B); whiB (Putative sporulation regulatory protein); TWT_236 (Unknown); TWT_460 (Unknown); TWT_516 (Unknown); wblE (Putative transcription regulatory protein); TWT_804 (R2H domain-containing protein)
Mixed, incl. Mannosylation, and Coiled coil: TWT_121 (Unknown); TWT_240 (Unknown); TWT_250 (Unknown); TWT_379 (Unknown); TWT_489 (Unknown); TWT_598 (Unknown)
Deoxyribonucleoside monophosphate metabolic process, and Transmembrane: TWT_485 (Unknown); TWT_486 (Unknown); dut (Deoxyuridine 5'-triphosphate nucleotidohydrolase); TWT_488 (Unknown); thyX (Thymidylate synthase)
Mixed, incl. Polysaccharide biosynthetic process, and Lysozyme-like domain superfamily: TWT_025 (Unknown); TWT_322 (Unknown); TWT_442 (Unknown); TWT_490 (Unknown); TWT_753 (Putative redoxin)
Mixed, incl. Ferritin-like, and RibD C-terminal domain: TWT_391 (Unknown); ribD (5-amino-6-(5-phosphoribosylamino)uracil reductase); TWT_393 (Unknown); rnd (Ribonuclease D); dps (Stress induced DNA-binding protein)
Mixed, incl. CBS domain, and Peptidase M24: TWT_521 (Unknown); pepQ (Peptidase); mgtE (Mg2+ transporter); TWT_524 (Unknown); mrp (ATP-binding Mrp protein)
Mixed, incl. Porphyrin-containing compound metabolic process, and Oxidoreduction-driven active transmembrane transporter activity: TWT_112 (Iron-dependent repressor ideR); hup (DNA-binding protein HU); TWT_117 (Unknown); TWT_241 (Unknown); TWT_242 (Unknown); ctaC (Cytochrome c oxidase subunit II); ctaD (Cytochrome c oxidase subunit I); TWT_245 (Unknown); ctaE (Cytochrome c oxidase subunit III); qcrC (Ubiquinol-cytochrome c reductase cytochrome c subunit); qcrA (Ubiquinol-cytochrome c reductase iron-sulfur subunit); qcrB (Ubiquinol-cytochrome c reductase cytochrome b subunit); TWT_332 (Unknown); ctaA (Cytochrome AA3 controlling prrotein); ctaB (Protoheme IX farnesyltransferase); hemL (Glutamate-1-semialdehyde 2,1-aminomutase); hemB (Porphobilinogen synthase); TWT_731 (uroporphyrinogen-III synthase-like protein); hemC (Porphobilinogen deaminase); hemZ (Ferrochelatase); TWT_734 (Unknown); hemE (Uroporphyrinogen decarboxylase); hemA (glutamyl-tRNA reductase (GLUTR)); TWT_739 (Unknown); TWT_740 (Unknown); TWT_741 (Unknown); TWT_742 (Sugar phosphatase); TWT_755 (Phosphoglycerate mutase); cycY (Thiol:disulfide interchange protein); ccsA (Cytochrome c-type biogenesis protein); TWT_758 (Unknown); ccsB (Cytochrome c-type biogenesis protein)
Mixed, incl. Porphyrin biosynthesis, and Cytochrome complex assembly: hemL (Glutamate-1-semialdehyde 2,1-aminomutase); hemB (Porphobilinogen synthase); TWT_731 (uroporphyrinogen-III synthase-like protein); hemC (Porphobilinogen deaminase); hemZ (Ferrochelatase); TWT_734 (Unknown); hemE (Uroporphyrinogen decarboxylase); hemA (glutamyl-tRNA reductase (GLUTR)); TWT_739 (Unknown); TWT_740 (Unknown); TWT_741 (Unknown); TWT_742 (Sugar phosphatase); TWT_755 (Phosphoglycerate mutase); cycY (Thiol:disulfide interchange protein); ccsA (Cytochrome c-type biogenesis protein); TWT_758 (Unknown); ccsB (Cytochrome c-type biogenesis protein)
Porphyrin biosynthesis, and Copper ion binding: hemL (Glutamate-1-semialdehyde 2,1-aminomutase); hemB (Porphobilinogen synthase); TWT_731 (uroporphyrinogen-III synthase-like protein); hemC (Porphobilinogen deaminase); hemZ (Ferrochelatase); TWT_734 (Unknown); hemE (Uroporphyrinogen decarboxylase); hemA (glutamyl-tRNA reductase (GLUTR)); TWT_739 (Unknown); TWT_740 (Unknown); TWT_741 (Unknown); TWT_742 (Sugar phosphatase)
Porphyrin biosynthesis: hemL (Glutamate-1-semialdehyde 2,1-aminomutase); hemB (Porphobilinogen synthase); TWT_731 (uroporphyrinogen-III synthase-like protein); hemC (Porphobilinogen deaminase); hemE (Uroporphyrinogen decarboxylase); hemA (glutamyl-tRNA reductase (GLUTR))
Cytochrome complex assembly, and Thioredoxin domain: TWT_755 (Phosphoglycerate mutase); cycY (Thiol:disulfide interchange protein); ccsA (Cytochrome c-type biogenesis protein); TWT_758 (Unknown); ccsB (Cytochrome c-type biogenesis protein)
Oxidoreduction-driven active transmembrane transporter activity, and 2 iron, 2 sulfur cluster binding: TWT_241 (Unknown); TWT_242 (Unknown); ctaC (Cytochrome c oxidase subunit II); ctaD (Cytochrome c oxidase subunit I); TWT_245 (Unknown); ctaE (Cytochrome c oxidase subunit III); qcrC (Ubiquinol-cytochrome c reductase cytochrome c subunit); qcrA (Ubiquinol-cytochrome c reductase iron-sulfur subunit); qcrB (Ubiquinol-cytochrome c reductase cytochrome b subunit); TWT_332 (Unknown); ctaA (Cytochrome AA3 controlling prrotein); ctaB (Protoheme IX farnesyltransferase)
Oxidoreduction-driven active transmembrane transporter activity: ctaC (Cytochrome c oxidase subunit II); ctaD (Cytochrome c oxidase subunit I); TWT_245 (Unknown); ctaE (Cytochrome c oxidase subunit III); qcrC (Ubiquinol-cytochrome c reductase cytochrome c subunit); qcrA (Ubiquinol-cytochrome c reductase iron-sulfur subunit); qcrB (Ubiquinol-cytochrome c reductase cytochrome b subunit)
Mixed, incl. SUF system FeS cluster assembly, SufBD, and ABC transporter: TWT_055 (ferredoxin--NADP+ reductase); TWT_333 (Unknown); TWT_334 (ABC transporter ATP-binding protein); TWT_335 (Dioxygenase ferredoxin subunit); TWT_336 (Iron regulated ABC transporter membrane component); TWT_337 (Iron regulated ABC transporter membrane component)
Mixed, incl. Rotamase, and tRNA methylation: TWT_317 (Unknown); TWT_318 (protein-L-isoaspartate methyltransferase); TWT_319 (Putative FKBP-type peptidyl-prolyl cis-trans isomerase); tatC (Twin-arginine translocase TatC component); TWT_321 (Putative exidoreductase)
Mixed, incl. ABC 3 transport family, and Two-component system: TWT_653 (Unknown); TWT_656 (Unknown); TWT_657 (Unknown); TWT_658 (Unknown); TWT_660 (Unknown); TWT_662 (Iron ABC transporter substrate-binding protein); TWT_663 (Iron ABC transporter ATP-binding protein); TWT_664 (Iron ABC transporter permease protein); TWT_761 (Unknown); TWT_762 (Unknown)
Mixed, incl. NUDIX domain, and Glycine cleavage T-protein/YgfZ, C-terminal: TWT_653 (Unknown); TWT_656 (Unknown); TWT_657 (Unknown); TWT_658 (Unknown); TWT_660 (Unknown)
Transmembrane, and Fructose and mannose metabolism: pmmB (Phosphomannomutase); manA (Mannose-6-phosphate isomerase); TWT_124 (Regulatory protein); TWT_125 (Unknown); TWT_126 (Unknown); pmmA (Phosphomannomutase); TWT_128 (Unknown); TWT_131 (Unknown); TWT_132 (Unknown); TWT_133 (Sporulation initiation inhibitor SOJ-like protein); TWT_158 (Unknown); TWT_160 (Glycosyltransferase domain-containing protein); TWT_161 (Unknown); TWT_189 (Putative type II/type IV pathway secretion protein); TWT_190 (Unknown); TWT_191 (Unknown); TWT_192 (Unknown); TWT_193 (Unknown); TWT_194 (Unknown); TWT_195 (Unknown); qacA (Multidrug efflux protein); rbpA (Putative electron transport protein); TWT_345 (Unknown); manC (Mannose-1-phosphate guanylyltransferase); TWT_382 (comE operon protein 3-like protein); TWT_383 (comE operon protein 3-like protein); comEA (comE operon protein 1-like protein); TWT_387 (DedA-like protein); TWT_388 (Unknown); TWT_389 (Unknown); TWT_417 (Unknown); TWT_443 (Unknown); TWT_564 (Unknown); TWT_572 (Unknown); TWT_573 (Unknown); TWT_574 (Unknown); fdx (Ferredoxin); TWT_576 (Unknown); TWT_577 (Unknown); TWT_578 (Unknown); TWT_684 (Putative efflux protein); TWT_697 (Unknown); TWT_698 (Unknown); TWT_699 (Unknown); TWT_700 (Unknown); TWT_701 (Putative type II/type IV pathway secretion protein); TWT_702 (Translation regulator); TWT_703 (Unknown); TWT_704 (Unknown); TWT_706 (Unknown); TWT_727 (Unknown); TWT_728 (Transcriptional regulator)
Transmembrane, and Fructose and mannose metabolism: pmmB (Phosphomannomutase); manA (Mannose-6-phosphate isomerase); TWT_124 (Regulatory protein); TWT_125 (Unknown); TWT_126 (Unknown); pmmA (Phosphomannomutase); TWT_128 (Unknown); TWT_131 (Unknown); TWT_132 (Unknown); TWT_133 (Sporulation initiation inhibitor SOJ-like protein); TWT_158 (Unknown); TWT_160 (Glycosyltransferase domain-containing protein); TWT_161 (Unknown); TWT_189 (Putative type II/type IV pathway secretion protein); TWT_190 (Unknown); TWT_191 (Unknown); TWT_192 (Unknown); TWT_193 (Unknown); TWT_194 (Unknown); TWT_195 (Unknown); qacA (Multidrug efflux protein); rbpA (Putative electron transport protein); TWT_345 (Unknown); manC (Mannose-1-phosphate guanylyltransferase); TWT_382 (comE operon protein 3-like protein); TWT_383 (comE operon protein 3-like protein); comEA (comE operon protein 1-like protein); TWT_387 (DedA-like protein); TWT_388 (Unknown); TWT_389 (Unknown); TWT_417 (Unknown); TWT_443 (Unknown); TWT_564 (Unknown); TWT_572 (Unknown); TWT_573 (Unknown); TWT_574 (Unknown); fdx (Ferredoxin); TWT_576 (Unknown); TWT_577 (Unknown); TWT_578 (Unknown); TWT_684 (Putative efflux protein); TWT_727 (Unknown); TWT_728 (Transcriptional regulator)
Signal, and Transmembrane: TWT_158 (Unknown); TWT_160 (Glycosyltransferase domain-containing protein); TWT_161 (Unknown); rbpA (Putative electron transport protein); TWT_345 (Unknown); TWT_382 (comE operon protein 3-like protein); TWT_383 (comE operon protein 3-like protein); comEA (comE operon protein 1-like protein); TWT_387 (DedA-like protein); TWT_388 (Unknown); TWT_389 (Unknown); TWT_417 (Unknown); TWT_443 (Unknown); TWT_564 (Unknown); TWT_572 (Unknown); TWT_573 (Unknown); TWT_574 (Unknown); fdx (Ferredoxin); TWT_576 (Unknown); TWT_577 (Unknown); TWT_578 (Unknown); TWT_684 (Putative efflux protein); TWT_728 (Transcriptional regulator)
Mixed, incl. Signal, and DivIVA domain: TWT_158 (Unknown); TWT_160 (Glycosyltransferase domain-containing protein); TWT_161 (Unknown); rbpA (Putative electron transport protein); TWT_345 (Unknown); TWT_382 (comE operon protein 3-like protein); TWT_383 (comE operon protein 3-like protein); comEA (comE operon protein 1-like protein); TWT_387 (DedA-like protein); TWT_388 (Unknown); TWT_389 (Unknown); TWT_417 (Unknown); TWT_443 (Unknown); TWT_564 (Unknown); TWT_684 (Putative efflux protein); TWT_728 (Transcriptional regulator)
Mixed, incl. DivIVA domain, and Enzyme binding: TWT_158 (Unknown); TWT_160 (Glycosyltransferase domain-containing protein); TWT_161 (Unknown); rbpA (Putative electron transport protein); TWT_345 (Unknown); TWT_417 (Unknown); TWT_443 (Unknown); TWT_564 (Unknown); TWT_684 (Putative efflux protein); TWT_728 (Transcriptional regulator)
Mixed, incl. DivIVA domain, and Thioredoxin-like superfamily: TWT_345 (Unknown); TWT_417 (Unknown); TWT_443 (Unknown); TWT_564 (Unknown); TWT_728 (Transcriptional regulator)
Mixed, incl. SNARE associated Golgi protein, and Metallo-beta-lactamase superfamily: TWT_382 (comE operon protein 3-like protein); TWT_383 (comE operon protein 3-like protein); comEA (comE operon protein 1-like protein); TWT_387 (DedA-like protein); TWT_388 (Unknown); TWT_389 (Unknown)
Mixed, incl. Small ribosomal subunit, and K Homology domain, type 2: rpsN (30S ribosomal protein S14); rpsB (30S ribosomal protein S2); rpsC (30S ribosomal protein S3); rpsJ (30S ribosomal protein S10); fusA (Elongation factor EF-G); rpsL (30S ribosomal protein S12)
Mixed, incl. Electron transport, and Signal: TWT_572 (Unknown); TWT_573 (Unknown); TWT_574 (Unknown); fdx (Ferredoxin); TWT_576 (Unknown)
Mixed, incl. Fructose and mannose metabolism, and Type II secretion system (T2SS), protein F: pmmB (Phosphomannomutase); manA (Mannose-6-phosphate isomerase); TWT_124 (Regulatory protein); TWT_125 (Unknown); TWT_126 (Unknown); pmmA (Phosphomannomutase); TWT_128 (Unknown); TWT_131 (Unknown); TWT_132 (Unknown); TWT_133 (Sporulation initiation inhibitor SOJ-like protein); TWT_189 (Putative type II/type IV pathway secretion protein); TWT_190 (Unknown); TWT_191 (Unknown); TWT_192 (Unknown); TWT_193 (Unknown); TWT_194 (Unknown); TWT_195 (Unknown); qacA (Multidrug efflux protein); manC (Mannose-1-phosphate guanylyltransferase); TWT_727 (Unknown)
Mixed, incl. Type II secretion system (T2SS), protein F, and Type II/IV secretion system protein: TWT_189 (Putative type II/type IV pathway secretion protein); TWT_190 (Unknown); TWT_191 (Unknown); TWT_192 (Unknown); TWT_193 (Unknown); TWT_194 (Unknown); TWT_195 (Unknown)
Fructose and mannose metabolism, and Nucleotide-diphospho-sugar transferases: pmmB (Phosphomannomutase); manA (Mannose-6-phosphate isomerase); TWT_124 (Regulatory protein); TWT_125 (Unknown); TWT_126 (Unknown); pmmA (Phosphomannomutase); TWT_128 (Unknown); manC (Mannose-1-phosphate guanylyltransferase)
Mixed, incl. Type II/IV secretion system protein, and Coiled coil: TWT_697 (Unknown); TWT_698 (Unknown); TWT_699 (Unknown); TWT_700 (Unknown); TWT_701 (Putative type II/type IV pathway secretion protein)
Mixed, incl. Polyketide sugar unit biosynthesis, and Glycosyltransferase 2-like: TWT_028 (Unknown); rmlD (dTDP-4-dehydrorhamnose reductase); rmlB (dTDP-glucose 4,6-dehydratase); rmlC (dTDP-4-dehydrorhamnose 3,5-epimerase); rmlA (Glucose-1-phosphate thymidylyltransferase); wbbL (Glycosyl transferase); TWT_034 (ABC transporter ATP-binding protein); TWT_035 (ABC transporter permease protein); TWT_036 (Glycosyltransferase); TWT_037 (Unknown); TWT_038 (Glycosyltransferase); TWT_039 (Unknown); TWT_311 (Unknown); TWT_312 (Glycosyltransferase); uppP (Undecaprenol kinase-like protein); cysS2 (cysteinyl-tRNA synthetase); TWT_396 (Putative DNA glycosylase); TWT_398 (Unknown); pepD (Aminopeptidase); cobQ (Cobyric acid synthase); TWT_498 (UDP-N-acetylmuramyl tripeptide synthase-like protein); pepB (Aminopeptidase A/I); TWT_659 (Acetyltransferase); TWT_797 (Unknown); TWT_798 (Unknown)
Mixed, incl. Glycosyltransferase Family 4, and Carbon-nitrogen ligase activity on lipid II: TWT_311 (Unknown); TWT_312 (Glycosyltransferase); uppP (Undecaprenol kinase-like protein); cysS2 (cysteinyl-tRNA synthetase); TWT_396 (Putative DNA glycosylase); TWT_398 (Unknown); pepD (Aminopeptidase); cobQ (Cobyric acid synthase); TWT_498 (UDP-N-acetylmuramyl tripeptide synthase-like protein); pepB (Aminopeptidase A/I); TWT_659 (Acetyltransferase); TWT_797 (Unknown); TWT_798 (Unknown)
Mixed, incl. Glycosyltransferase Family 4, and GNAT domain: TWT_311 (Unknown); TWT_312 (Glycosyltransferase); uppP (Undecaprenol kinase-like protein); cysS2 (cysteinyl-tRNA synthetase); TWT_398 (Unknown); TWT_659 (Acetyltransferase); TWT_797 (Unknown); TWT_798 (Unknown)
Carbon-nitrogen ligase activity on lipid II, and Aminopeptidase: TWT_396 (Putative DNA glycosylase); pepD (Aminopeptidase); cobQ (Cobyric acid synthase); TWT_498 (UDP-N-acetylmuramyl tripeptide synthase-like protein); pepB (Aminopeptidase A/I)
Mixed, incl. Polyketide sugar unit biosynthesis, and Glycosyltransferase 2-like: TWT_028 (Unknown); rmlD (dTDP-4-dehydrorhamnose reductase); rmlB (dTDP-glucose 4,6-dehydratase); rmlC (dTDP-4-dehydrorhamnose 3,5-epimerase); rmlA (Glucose-1-phosphate thymidylyltransferase); wbbL (Glycosyl transferase); TWT_034 (ABC transporter ATP-binding protein); TWT_035 (ABC transporter permease protein); TWT_036 (Glycosyltransferase); TWT_037 (Unknown); TWT_038 (Glycosyltransferase); TWT_039 (Unknown)
